Organism: Hordeum vulgare
Source: MapMan bin assignment (PLAZA 5.0)

Genes assigned to this bin (1):
- Horvu_MOREX_3H01G091300

MapMan bin: RNA processing > organelle machinery > RNA modification > C-to-U RNA editing > PPR-type RNA editing factor activities > RNA editing factor (MEF12)
Identifier: 16.11.3.3.4.10
Parent bin: RNA processing > organelle machinery > RNA modification > C-to-U RNA editing > PPR-type RNA editing factor activities
